Organism: Utricularia gibba
Source: MapMan bin assignment (PLAZA 5.0)

Genes assigned to this bin (2):
- unitig_26.g10163
- unitig_699.g19990

MapMan bin: DNA damage response > homologous recombination repair (HR) > repair factor (MDC1)
Identifier: 14.3.5
Parent bin: DNA damage response > homologous recombination repair (HR)
